Organism: Zymoseptoria brevis. Proteins placed by automatic annotation (unreviewed entries).

Member: tRNA (guanine(46)-N(7))-methyltransferase (EC 2.1.1.33). Genes: TRM8 (TI39_contig4214g00002, A0A0F4GAV5)
  guanosine(46) in tRNA + S-adenosyl-L-methionine = N(7)-methylguanosine(46) in tRNA + S-adenosyl-L-homocysteine [RHEA:42708]
Other members. Genes: TI39_contig4205g00015 (A0A0F4GA82)

Pathway: N(7)-methylguanine-tRNA biosynthesis (trna modification) in Zymoseptoria brevis.
